Organism: Achromobacter arsenitoxydans SY8. Proteins placed by automatic annotation (unreviewed entries).

Sub-pathway: GMP from XMP (L-Gln route)
Step 1 of 1: GMP synthase (glutamine-hydrolyzing) (EC 6.3.5.2). Genes: guaA (KYC_02309, H0F130)
  XMP + L-glutamine + ATP + H2O = GMP + L-glutamate + AMP + diphosphate + 2 H(+) [RHEA:11680]

Pathway: GMP biosynthesis (purine metabolism) in Achromobacter arsenitoxydans SY8.
